# Pbr030604.1 targets

Organism: Pyrus bretschneideri
Source: PlantRegMap
Method: promoter motif matches that lie in conserved elements or pass the FunTFBS conservation filter

Targets with a functional binding site (FunTFBS) (4):
Pbr010569.1, Pbr023899.1, Pbr023936.1, Pbr033046.1

Targets with a motif in a conserved element (17):
Pbr001370.1, Pbr008005.1, Pbr009835.1, Pbr011642.1, Pbr013518.1, Pbr014473.1, Pbr014753.1, Pbr021270.1, Pbr022685.1, Pbr023228.1, Pbr024056.2, Pbr028137.1, Pbr030273.1, Pbr030487.1, Pbr034844.1, Pbr035136.1, Pbr038565.1
